Dimethylallyl diphosphate biosynthesis in Nocardia yunnanensis

Class: Isoprenoid biosynthesis. Proteins placed by automatic annotation (unreviewed entries).

Sub-pathway: dimethylallyl diphosphate from (2E)-4-hydroxy-3-methylbutenyl diphosphate
Step 1 of 1: 4-hydroxy-3-methylbut-2-enyl diphosphate reductase (EC 1.17.7.4). Genes: ispH (D7D52_01585, A0A386Z4R9)
  dimethylallyl diphosphate + 2 oxidized [2Fe-2S]-[ferredoxin] + H2O = (2E)-4-hydroxy-3-methylbut-2-enyl diphosphate + 2 reduced [2Fe-2S]-[ferredoxin] + 2 H(+) [RHEA:24825]
  isopentenyl diphosphate + 2 oxidized [2Fe-2S]-[ferredoxin] + H2O = (2E)-4-hydroxy-3-methylbut-2-enyl diphosphate + 2 reduced [2Fe-2S]-[ferredoxin] + 2 H(+) [RHEA:24488]

Sub-pathway: dimethylallyl diphosphate from isopentenyl diphosphate
Step 1 of 1: isopentenyl-diphosphate Delta-isomerase (EC 5.3.3.2). Genes: idi (D7D52_22660, A0A386ZPK7)
  isopentenyl diphosphate = dimethylallyl diphosphate [RHEA:23284]
